Organism: Heterocephalus glaber
Source: Rat Genome Database Pathway Ontology annotations
Evidence codes: ISO sequence orthology

Genes annotated directly (1):
- Lhcgr (luteinizing hormone/choriogonadotropin receptor): ISO PMID:2502842

Further genes annotated to more specific terms (263):
Exoc2 Insr Cav1 Mc3r Akt1 Mapk8 Hcrtr2 Creb1 Stat1 Cga Ppp1ca Irs2 Gna11 Ghrl Atrnl1 Plcb1 Arrb1 Mapk1 Slc2a4 Irs4 Ezr Adipoq Gcgr Ywhae Adipor2
Ghr Mrap Rapgef1 Vamp2 Bcl2l1 Atrn Adipor1 Prkd1 LOC101715321 Plcg1 Pdpk1 Jak2 Grb14 Mapk3 Agtr2 Akt2 Ptk2b Ucn2 Pik3ca Tyk2 Nfatc3 Socs7 Exoc4 Igfbp2 Grk2
Mgrn1 Hras Plcb3 Col3a1 Anpep Lepr Slc9a6 LOC101710182 Adcy2 Mrap2 Ucn Tec Crkl Exoc1 Ucn3 Rhoa Rasa1 Src Nck1 Sh2b3 Bcl2 Dok1 Jun Raf1 Adcy7
Pla2g4a Ece1 Prkacb Lep Erbb3 Prkci Gnai2 Igf2 Vav2 Gnai3 Pla2g6 Grk5 Pik3r1 Sipa1 Agt Ptpn6 Nfkb1 Exoc5 Grk6 Prkcd Npr3 Nppc Sdc1 Crhr1 Grb2
Ace Cysltr1 Lnpep Adcy4 Rps6kb1 Rap1a Lyn Pxn Socs3 Prkch Igfbp3 Cysltr2 Ins Enpp1 Rhoq Crk Ywhaz Edn1 Arap1 Mme Gnb1 Slc9a3 Mas1 Gna14 Aplnr
Adcy5 Nppa Sorbs1 Aqp2 Cbl Pam Prkce Enpep Socs1 Hcrt Sos1 Nherf1 Rnpep Myo5b Igfbp6 Gnai1 F2rl2 Pcsk1 Rab11fip2 Avpr1a Pik3cg Prkcb Oxt Ptpra Cma1
Adcy6 Mtus1 Avp Edn2 Slc9a1 Map2k2 Edn3 Adcy8 Exoc3 Crhr2 Trip10 Sst Agtr1 Fshb Igfbp5 Cpe Pomc Corin Fshr Map2k1 Plcb2 Exoc6 Gnao1 Timp3 Igfbp4
Btk Gnaq Gna12 Prkcq Inpp5d Bcar1 Mc1r Nck2 Mapk14 Ace2 Gnal Igfbp1 Ednra Agrp Sgk1 Asip Sh2b2 Foxo3 Nos2 Grb10 Rac1 Oxtr Nppb Ptpn11 Myh9
Socs6 Pard6a Ghsr Igf1 Col1a2 Rgs2 Arrb2 Prkcz Gnaz Sos2 Eif4ebp1 Ptprj Grk3 Esr1 Mc4r Pcsk2 Igfals Adcy9 Agtrap Igf1r Pik3r6 Pth1r Mc2r Exoc7 Mmp1
Rab11a Hcrtr1 Shc1 Cnksr1 Pth Trpc6 Epor Sstr1 Prkca LOC101716905 Avpr1b Stat3 Npr2 Crhbp Snap23 Gng12 Nherf2 Gcg Ptprf Apln Adcy1 Adcy3 Cdc42 Rack1 Prkcg
Fos Avpr2 Zbtb16 Ptpn1 Crh Gna15 Gab1 Bad Sh2b1 Ednrb Sdc3 Irs1 Akap7

Pathway: peptide and protein hormone signaling pathway
Identifier: PW:0000467
Parent terms: is a hormone signaling pathway
Child terms with annotated genes: insulin signaling pathway (64); insulin-like growth factor signaling pathway (38); angiotensin signaling pathway (38); leptin system pathway (11); melanocortin system pathway (23); apelin signaling pathway (2); natriuretic peptide signaling pathway (6); vasopressin signaling pathway (21); corticotropin-releasing hormone signaling pathway (12); oxytocin signaling pathway (4); endothelin signaling pathway (65); altered peptide and protein hormone signaling pathway (10); ghrelin system pathway (2); growth hormone signaling pathway (2); adiponectin signaling pathway (3); somatostatin signaling pathway (7); orexin/hypocretin signaling pathway (5); glucagon signaling pathway (5); erythropoietin signaling pathway (31); luteinizing hormone signaling pathway (10); follicle-stimulating hormone signaling pathway (12); parathyroid hormone family signaling pathway (8)
